Glutathione metabolism - Corynebacterium epidermidicanis
KEGG pathway cei00480
Organism: Corynebacterium epidermidicanis (Prokaryotes > Bacteria > Actinomycetota > Corynebacterium)
Derived from the reference map by orthology, which does not show that the pathway is active here.
Class: Metabolism > Metabolism of other amino acids

[Reactions]
- L-Glutamate => gamma-L-Glutamyl-L-cysteine. ATP + L-Glutamate + L-Cysteine <=> ADP + Orthophosphate + gamma-L-Glutamyl-L-cysteine (R00894, EC 6.3.2.2). Catalysed by glutamate---cysteine ligase / carboxylate-amine ligase: CEPID_10935.
- 5-Oxoproline => L-Glutamate. ATP + 5-Oxoproline + 2 H2O <=> ADP + Orthophosphate + L-Glutamate (R00251, EC 3.5.2.9). Catalysed by 5-oxoprolinase (ATP-hydrolysing) subunit A: CEPID_04470.
- Glutathione => Glutathione disulfide. Hydrogen peroxide + 2 Glutathione <=> Glutathione disulfide + 2 H2O (R00274, EC 1.11.1.9). Catalysed by glutathione peroxidase: CEPID_10470.
- Cys-Gly => Glycine + L-Cysteine. Cys-Gly + H2O <=> L-Cysteine + Glycine (R00899, EC 3.4.11.1, 3.4.11.2). Catalysed by leucyl aminopeptidase: pepA (CEPID_08550); aminopeptidase N: pepN (CEPID_09810).
- R-S-Cysteinylglycine => S-Substituted L-cysteine + Glycine. R-S-Cysteinylglycine + H2O <=> S-Substituted L-cysteine + Glycine (R04951, EC 3.4.11.1, 3.4.11.2). Catalysed by leucyl aminopeptidase: pepA; aminopeptidase N: pepN.
- NADP+ => NADPH. Isocitrate + NADP+ <=> 2-Oxoglutarate + CO2 + NADPH + H+ (R00267, EC 1.1.1.42). Catalysed by isocitrate dehydrogenase: icd (CEPID_02740).
- NADP+ => NADPH. 6-Phospho-D-gluconate + NADP+ <=> D-Ribulose 5-phosphate + CO2 + NADPH + H+ (R01528, EC 1.1.1.44). Catalysed by 6-phosphogluconate dehydrogenase: CEPID_06175.
- NADP+ => NADPH. beta-D-Glucose 6-phosphate + NADP+ <=> D-Glucono-1,5-lactone 6-phosphate + NADPH + H+ (R02736, EC 1.1.1.363, 1.1.1.49). Catalysed by glucose-6-phosphate 1-dehydrogenase: zwf (CEPID_06740).
